Organism: Chitinophaga oryziterrae. Proteins placed by automatic annotation (unreviewed entries).

Sub-pathway: CDP-diacylglycerol from sn-glycerol 3-phosphate
Step 3 of 3: phosphatidate cytidylyltransferase (EC 2.7.7.41). Genes: GO495_28505 (A0A6N8JH79)
  a 1,2-diacyl-sn-glycero-3-phosphate + CTP + H(+) = a CDP-1,2-diacyl-sn-glycerol + diphosphate [RHEA:16229]

Pathway: CDP-diacylglycerol biosynthesis (phospholipid metabolism) in Chitinophaga oryziterrae.
